# RNA processing > pre-mRNA splicing > U2-type-intron-specific major spliceosome > U1 small nuclear ribonucleoprotein particle (snRNP) > accessory protein activities > pre-mRNA-processing protein (LUC7)

Organism: Eragrostis curvula
Source: MapMan bin assignment (PLAZA 5.0)

Genes assigned to this bin (3):
- EJB05_12830
- EJB05_20902
- EJB05_55524

Identifier: 16.2.1.1.5.2
Parent bin: RNA processing > pre-mRNA splicing > U2-type-intron-specific major spliceosome > U1 small nuclear ribonucleoprotein particle (snRNP) > accessory protein activities
